Gluconeogenesis in Owenweeksia hongkongensis DSM 17368

Genome GCF_000236705.1 (Bacteroidota); 3 of 6 orthologous groups present.

- PckA, Phosphoenolpyruvate carboxykinase, ATP-dependent (COG1866; EC 4.1.1.49): OWEHO_RS15630 (WP_014203462.1, 537 aa)
  oxaloacetate + ATP = phosphoenolpyruvate + ADP + CO2
- Fbp, Fructose-1,6-bisphosphatase (COG0158; EC 3.1.3.11): OWEHO_RS08310 (WP_014202032.1, 336 aa)
  beta-D-fructose 1,6-bisphosphate + H2O = beta-D-fructose 6-phosphate + phosphate
- SuhB, Archaeal fructose-1,6-bisphosphatase (COG0483; EC 3.1.3.11): OWEHO_RS01005 (WP_041627770.1, 267 aa)
  beta-D-fructose 1,6-bisphosphate + H2O = beta-D-fructose 6-phosphate + phosphate
Not found in this genome: PpsA (COG0574), PckG (COG1274), FbpC (COG3855)
